Organism: Pseudomonas laurylsulfativorans. Proteins placed by automatic annotation (unreviewed entries).

Sub-pathway: 2,5-dioxopentanoate from D-glucarate
Step 1 of 2: glucarate dehydratase (EC 4.2.1.40). Genes: B0D71_14130 (A0A2S3VN24)
  D-glucarate = 5-dehydro-4-deoxy-D-glucarate + H2O [RHEA:14573]
Step 2 of 2: 5-dehydro-4-deoxyglucarate dehydratase (EC 4.2.1.41). Genes: B0D71_06830 (A0A2S3VRM4)
  5-dehydro-4-deoxy-D-glucarate + H(+) = 2,5-dioxopentanoate + CO2 + H2O [RHEA:24608]

Pathway: D-glucarate degradation (carbohydrate acid metabolism) in Pseudomonas laurylsulfativorans.
